ROS detoxification in Kurthia massiliensis JC30
Subsystem of AGORA2 Kurthia massiliensis JC30, a genome-scale metabolic model of Kurthia massiliensis JC30, version 2.01. It holds 3 reactions and 14 genes.
Reactions are grouped by the subsystem they have in other AGORA2 strains.

reaction | equation | compartment | EC | gene rule | PMID
SPODM: Superoxide Dismutase | 2 H+ + 2 superoxide -> Hydrogen peroxide + O2 | cytoplasm | 1.15.1.1 | g.23348.CDS.1171 | -
THIORDXi: hydrogen peroxide reductase (thioredoxin) | Hydrogen peroxide + Reduced thioredoxin -> 2 H2O + Oxidized thioredoxin | cytoplasm | 1.11.1.7 | g.23348.CDS.2626 or g.23348.CDS.2217 or g.23348.CDS.1542 or g.23348.CDS.1942 or g.23348.CDS.1644 or g.23348.CDS.1722 or g.23348.CDS.24 or g.23348.CDS.1937 or g.23348.CDS.1554 | -
r0010: Hydrogen-Peroxide:Hydrogen-Peroxide Oxidoreductase Ec:1.11.1.6 | 2 Hydrogen peroxide -> 2 H2O + O2 | cytoplasm | 1.11.1.6 | g.23348.CDS.2269 or g.23348.CDS.2950 or g.23348.CDS.1354 or g.23348.CDS.987 or g.23348.CDS.987 or g.23348.CDS.1354 or g.23348.CDS.2950 or g.23348.CDS.2269 | -

Genes: g.23348.CDS.1171, g.23348.CDS.2626, g.23348.CDS.2217, g.23348.CDS.1542, g.23348.CDS.1942, g.23348.CDS.1644, g.23348.CDS.1722, g.23348.CDS.24, g.23348.CDS.1937, g.23348.CDS.1554, g.23348.CDS.2269, g.23348.CDS.2950, g.23348.CDS.1354, g.23348.CDS.987